Pyrimidine metabolism - Actinomarinicola tropica
KEGG pathway atq00240
Organism: Actinomarinicola tropica (Prokaryotes > Bacteria > Actinomycetota > Actinomarinicola)
Genes are placed on KEGG's reference pathway by orthology. The organism may not use every step.
Class: Metabolism > Nucleotide metabolism

Pyrimidine ribonucleotide biosynthesis, UMP => UDP/UTP,CDP/CTP (module M00052, complete in this genome):
(1) UMP <=> UDP. ATP + UMP <=> ADP + UDP (R00158, EC 2.7.4.22). Catalysed by uridylate kinase: GH723_06930.
(2) UDP <=> UTP. ATP + UDP <=> ADP + UTP (R00156, EC 2.7.4.6). Catalysed by nucleoside-diphosphate kinase: GH723_11715.
(3) UTP => CTP. ATP + UTP + Ammonia <=> ADP + Orthophosphate + CTP (R00571, EC 6.3.4.2). Catalysed by CTP synthase: GH723_09050. Alternatively: ATP + UTP + L-Glutamine + H2O <=> ADP + Orthophosphate + CTP + L-Glutamate (R00573, EC 6.3.4.2). Catalysed by CTP synthase: GH723_09050.
(4) CTP <=> CDP. ATP + CDP <=> ADP + CTP (R00570, EC 2.7.4.6). Catalysed by nucleoside-diphosphate kinase: GH723_11715.

De novo pyrimidine biosynthesis, glutamine (+ PRPP) => UMP (module M00051, partly present):
(1) L-Glutamine => Carbamoyl phosphate. 2 ATP + L-Glutamine + HCO3- + H2O <=> 2 ADP + Orthophosphate + L-Glutamate + Carbamoyl phosphate (R00575, EC 6.3.5.5). Catalysed by carbamoyl-phosphate synthase large subunit: carB (GH723_08750); carbamoyl-phosphate synthase small subunit: carA (GH723_08745).
(2) Carbamoyl phosphate => N-Carbamoyl-L-aspartate. Carbamoyl phosphate + L-Aspartate <=> Orthophosphate + N-Carbamoyl-L-aspartate (R01397, EC 2.1.3.2). Catalysed by aspartate carbamoyltransferase catalytic subunit: GH723_08735.
(3) N-Carbamoyl-L-aspartate <=> (S)-Dihydroorotate. (S)-Dihydroorotate + H2O <=> N-Carbamoyl-L-aspartate (R01993, EC 3.5.2.3). Catalysed by dihydroorotase: GH723_08740.
(4) (S)-Dihydroorotate <=> Orotate. (S)-Dihydroorotate + Fumarate <=> Orotate + Succinate (R01867, EC 1.3.98.1). Catalysed by dihydroorotate dehydrogenase (fumarate): GH723_11475. Alternatively: (S)-Dihydroorotate + NAD+ <=> Orotate + H+ + NADH (R01869, EC 1.3.1.14). Catalysed by dihydroorotate dehydrogenase (NAD+) catalytic subunit: GH723_08755.
(5) Orotate + 5-Phospho-alpha-D-ribose 1-diphosphate <=> Orotidine 5'-phosphate. Orotidine 5'-phosphate + Diphosphate <=> Orotate + 5-Phospho-alpha-D-ribose 1-diphosphate (R01870, EC 2.4.2.10). Catalysed by orotate phosphoribosyltransferase: pyrE (GH723_17555).
(6) Orotidine 5'-phosphate => UMP. Orotidine 5'-phosphate <=> UMP + CO2 (R00965, EC 4.1.1.23). Catalysed by orotidine-5'-phosphate decarboxylase: pyrF (GH723_08760).

Pyrimidine deoxyribonucleotide biosynthesis, UDP => dTTP (module M00938, partly present):
(1) UDP => dUDP. dUDP + Thioredoxin disulfide + H2O <=> Thioredoxin + UDP (R02018, EC 1.17.4.1). Catalysed by ribonucleoside-diphosphate reductase alpha chain: GH723_07350.
(2) dUDP <=> dUTP. ATP + dUDP <=> ADP + dUTP (R02331, EC 2.7.4.6). Catalysed by nucleoside-diphosphate kinase: GH723_11715.
(3) dUTP => dUMP. dUTP + H2O <=> dUMP + Diphosphate (R02100, EC 3.6.1.23). Catalysed by dUTP diphosphatase: GH723_00600.
(4) dUMP => dTMP. dUMP + 5,10-Methylenetetrahydrofolate <=> Dihydrofolate + dTMP (R02101, EC 2.1.1.45). Catalysed by thymidylate synthase: GH723_12035.
(5) dTMP => dTDP. ATP + dTMP <=> ADP + dTDP (R02094, EC 2.7.4.9). Catalysed by dTMP kinase: tmk (GH723_16165).
(6) dTDP <=> dTTP. ATP + dTDP <=> ADP + dTTP (R02093, EC 2.7.4.6). Catalysed by nucleoside-diphosphate kinase: GH723_11715.

Deoxyribonucleotide biosynthesis, ADP/GDP/CDP/UDP => dATP/dGTP/dCTP/dUTP (module M00053, partly present):
(1) ADP => dADP. dADP + Thioredoxin disulfide + H2O <=> Thioredoxin + ADP (R02017, EC 1.17.4.1). Catalysed by ribonucleoside-diphosphate reductase alpha chain: GH723_07350.
(2) dADP => dATP. ATP + dADP <=> ADP + dATP (R01137, EC 2.7.4.6). Catalysed by nucleoside-diphosphate kinase: GH723_11715.
(3) New starting compound: GDP => dGDP. dGDP + Thioredoxin disulfide + H2O <=> GDP + Thioredoxin (R02019, EC 1.17.4.1). Catalysed by ribonucleoside-diphosphate reductase alpha chain: GH723_07350.
(4) dGDP => dGTP. ATP + dGDP <=> ADP + dGTP (R01857, EC 2.7.4.6). Catalysed by nucleoside-diphosphate kinase: GH723_11715.
(5) New starting compound: CDP => dCDP. dCDP + Thioredoxin disulfide + H2O <=> Thioredoxin + CDP (R02024, EC 1.17.4.1). Catalysed by ribonucleoside-diphosphate reductase alpha chain: GH723_07350.
(6) dCDP <=> dCTP. ATP + dCDP <=> ADP + dCTP (R02326, EC 2.7.4.6). Catalysed by nucleoside-diphosphate kinase: GH723_11715.
(7) New starting compound: UDP => dUDP. Reaction R02018 (GH723_07350), as in step 1 of module M00938.
(8) dUDP <=> dUTP. Reaction R02331 (GH723_11715), as in step 2 of module M00938.

Further reactions:
  Uracil => UMP. UMP + Diphosphate <=> Uracil + 5-Phospho-alpha-D-ribose 1-diphosphate (R00966, EC 2.4.2.9). Catalysed by uracil phosphoribosyltransferase: GH723_13655; pyrimidine operon attenuation protein / uracil phosphoribosyltransferase: pyrR (GH723_08730).
  UMP => Uridine. UMP + H2O <=> Uridine + Orthophosphate (R00963, EC 3.1.3.5). Catalysed by 5'-nucleotidase / UDP-sugar diphosphatase: GH723_09935.
  Uracil <=> Pseudouridine 5'-phosphate. Uracil + D-Ribose 5-phosphate <=> Pseudouridine 5'-phosphate + H2O (R01055, EC 4.2.1.70). Catalysed by pseudouridylate synthase: GH723_17975.
  dUMP => dUDP. ATP + dUMP <=> ADP + dUDP (R02098, EC 2.7.4.9). Catalysed by dTMP kinase: tmk.
  dUMP => Deoxyuridine. dUMP + H2O <=> Deoxyuridine + Orthophosphate (R02102, EC 3.1.3.5). Catalysed by 5'-nucleotidase / UDP-sugar diphosphatase: GH723_09935.
  Deoxyuridine => dUMP. ATP + Deoxyuridine <=> ADP + dUMP (R02099, EC 2.7.1.21). Catalysed by thymidine kinase: GH723_07970.
  Deoxyuridine <=> Uracil. Deoxyuridine + Orthophosphate <=> Uracil + 2-Deoxy-D-ribose 1-phosphate (R02484, EC 2.4.2.4). Catalysed by thymidine phosphorylase: GH723_13555.
  dTMP => Thymidine. dTMP + H2O <=> Thymidine + Orthophosphate (R01569, EC 3.1.3.5). Catalysed by 5'-nucleotidase / UDP-sugar diphosphatase: GH723_09935.
  Thymidine => dTMP. ATP + Thymidine <=> ADP + dTMP (R01567, EC 2.7.1.21). Catalysed by thymidine kinase: GH723_07970.
  Thymidine <=> Thymine + 2-Deoxy-D-ribose 1-phosphate. Thymidine + Orthophosphate <=> Thymine + 2-Deoxy-D-ribose 1-phosphate (R01570, EC 2.4.2.4). Catalysed by thymidine phosphorylase: GH723_13555.
  dTTP => dTMP. dTTP + H2O <=> dTMP + Diphosphate (R11323, EC 3.6.1.-). Catalysed by nucleoside triphosphate pyrophosphatase: GH723_17965.
  UTP => UMP. UTP + H2O <=> UMP + Diphosphate (R00662, EC 3.6.1.-). Catalysed by nucleoside triphosphate pyrophosphatase: GH723_17965.
  CTP => CMP. CTP + H2O <=> CMP + Diphosphate (R00515, EC 3.6.1.-). Catalysed by nucleoside triphosphate pyrophosphatase: GH723_17965.
  CMP => Cytidine. CMP + H2O <=> Cytidine + Orthophosphate (R00511, EC 3.1.3.5). Catalysed by 5'-nucleotidase / UDP-sugar diphosphatase: GH723_09935.
  CMP <=> CDP. ATP + CMP <=> ADP + CDP (R00512, EC 2.7.4.25). Catalysed by CMP/dCMP kinase: GH723_09120.
  dCMP => Deoxycytidine. dCMP + H2O <=> Deoxycytidine + Orthophosphate (R01664, EC 3.1.3.5). Catalysed by 5'-nucleotidase / UDP-sugar diphosphatase: GH723_09935.
  dCMP <=> dCDP. ATP + dCMP <=> ADP + dCDP (R01665, EC 2.7.4.25). Catalysed by CMP/dCMP kinase: GH723_09120.
  2'-Deoxy-5-hydroxymethylcytidine-5'-diphosphate => 2'-Deoxy-5-hydroxymethylcytidine-5'-triphosphate. 2'-Deoxy-5-hydroxymethylcytidine-5'-diphosphate + ATP <=> 2'-Deoxy-5-hydroxymethylcytidine-5'-triphosphate + ADP (R00139, EC 2.7.4.6). Catalysed by nucleoside-diphosphate kinase: GH723_11715.
  Deoxycytidine => Deoxyuridine. Deoxycytidine + H2O <=> Deoxyuridine + Ammonia (R02485, EC 3.5.4.5). Catalysed by cytidine deaminase: GH723_10120, GH723_13560.
  dCTP => dUTP. dCTP + H2O <=> dUTP + Ammonia (R02325, EC 3.5.4.13). Catalysed by dCTP deaminase: GH723_17740.
  Cytidine => Uridine. Cytidine + H2O <=> Uridine + Ammonia (R01878, EC 3.5.4.5). Catalysed by cytidine deaminase: GH723_10120, GH723_13560.

Modules complete in this genome:
  Pyrimidine ribonucleotide biosynthesis, UMP => UDP/UTP,CDP/CTP (M00052)
